One subsystem of EMBL GEMs Nocardioides insulae DSM 17944, a genome-scale metabolic model of Nocardioides insulae DSM 17944: 5 reactions and 5 genes.
The model file names no subsystems; reactions are grouped by the subsystem or pathway that their identifiers have in BiGG, VMH, KEGG or MetaCyc, so a group may be only a fragment of its pathway.

1. Acetyl CoA C acyltransferase  decanoyl CoA, EC 2.3.1.16
   Acetyl-CoA + Decanoyl CoA ⇌ 3-Oxododecanoyl-CoA + CoA  (cytosol)
   Genes: WP_028659628.1

2. Acetyl CoA C acyltransferase  dodecanoyl CoA
   Acetyl-CoA + Dodecanoyl CoA n C120CoA ⇌ 3-Oxotetradecanoyl-CoA + CoA  (cytosol)
   Genes: WP_028659628.1

3. Acyl CoA dehydrogenase  2 methylbutnoyl CoA, EC 1.3.99.2
   O2 + 2 2-Methylbutanoyl-CoA → 2 H2O + 2 Trans-2-Methylbut-2-enoyl-CoA  (cytosol)
   Genes: WP_028660028.1 or WP_028661131.1

4. Acyl CoA dehydrogenase  decanoyl CoA, EC 1.1.1, 1.3.99.3
   NAD+ + Decanoyl CoA ⇌ Trans-Dec-2-enoyl-CoA + H+ + NADH  (cytosol)
   Genes: WP_028659658.1 or WP_028660402.1

5. Acyl CoA dehydrogenase  dodecanoyl CoA
   NAD+ + Dodecanoyl CoA n C120CoA ⇌ H+ + NADH + Trans Dodec 2 enoyl CoA  (cytosol)
   Genes: WP_028659658.1 or WP_028660402.1

Genes: WP_028659628.1, WP_028660028.1, WP_028661131.1, WP_028659658.1, WP_028660402.1

Subsystem: Lipids